L-histidine degradation into L-glutamate in Phoenicopterus ruber ruber

Class: Amino-acid degradation. Proteins placed by automatic annotation (unreviewed entries).

Sub-pathway: N-formimidoyl-L-glutamate from L-histidine
Step 1 of 3: histidine ammonia-lyase (EC 4.3.1.3). Genes: N337_06382 (A0A091V7B7)
  L-histidine = trans-urocanate + NH4(+) [RHEA:21232]
Step 2 of 3: urocanate hydratase (EC 4.2.1.49). Genes: N337_09523 (A0A091VCB6)
  4-imidazolone-5-propanoate = trans-urocanate + H2O [RHEA:13101]
Step 3 of 3: imidazolonepropionase (EC 3.5.2.7). Genes: N337_06383 (A0A091U4C5)
  4-imidazolone-5-propanoate + H2O = N-formimidoyl-L-glutamate [RHEA:23660]
